AGORA2 Peptoniphilus timonensis JC401: CoA synthesis
Organism: Peptoniphilus timonensis JC401
10 reactions and 10 genes.
Reactions are grouped by the subsystem they have in other AGORA2 strains.

reaction | equation | compartment | EC | gene rule | PMID
2 dehydropantoate formaldehyde lyase 3 methyl 2 oxobutanoate forming | 2-Dehydropantoate <-> 3-methyl-2-oxobutanoate + formaldehyde | cytoplasm | - | g.24182.CDS.266 | -
acyl-carrier protein synthase | apoprotein + CoA -> acyl carrier protein + H+ + adenosine 3,5-bismonophosphate(4-) | cytoplasm | 2.7.8.7 | - | -
pantothenate synthase | beta-alanine + ATP + (R)-Pantoate -> AMP + H+ + (R)-Pantothenate + Diphosphate | cytoplasm | 6.3.2.1 | 1095770.3.1258.peg | -
Pantothenate Kinase | ATP + (R)-Pantothenate -> D-4-Phosphopantothenate + ADP + H+ | cytoplasm | 2.7.1.33 | 1095770.3.167_9.peg or 1095770.3.993_9.peg | -
Phosphopantothenate-Cysteine Ligase | D-4-Phosphopantothenate + ATP + L-cysteine -> N-((R)-4-Phosphopantothenoyl)-L-cysteine + AMP + H+ + Diphosphate | cytoplasm | 6.3.2.-, 6.3.2.5 | g.24182.CDS.105 or g.24182.CDS.225 | -
Phosphopantothenoylcysteine Decarboxylase | N-((R)-4-Phosphopantothenoyl)-L-cysteine + H+ -> CO2 + Pantetheine 4-phosphate | cytoplasm | 4.1.1.36 | 1095770.3.408.peg or 1095770.3.409.peg | -
Phosphopantetheine Adenylyltransferase (Ec 2.7.7.3) | ATP + H+ + Pantetheine 4-phosphate -> Dephospho-CoA + Diphosphate | cytoplasm | - | 1095770.3.258_15.peg | -
Dephospho Coenzyme A Kinase | ATP + Dephospho-CoA -> ADP + CoA + H+ | cytoplasm | 2.7.1.24 | 1095770.3.844_12.peg | -
ATP:Pantothenate 4-Phosphotransferase | ATP + pantetheine <-> ADP + H+ + Pantetheine 4-phosphate | cytoplasm | 2.7.1.33 | 1095770.3.167_9.peg or 1095770.3.993_9.peg | -
(R)-4-Phosphopantothenate:L-Cysteine Ligase Ec:6.3.2.5 | D-4-Phosphopantothenate + CTP + L-cysteine -> N-((R)-4-Phosphopantothenoyl)-L-cysteine + CMP + H+ + Diphosphate | cytoplasm | 6.3.2.5 | 1095770.3.408.peg or 1095770.3.409.peg | -

Genes: g.24182.CDS.266, 1095770.3.844_12.peg, 1095770.3.1258.peg, 1095770.3.167_9.peg, 1095770.3.993_9.peg, 1095770.3.408.peg, 1095770.3.409.peg, g.24182.CDS.105, g.24182.CDS.225, 1095770.3.258_15.peg